Organism: Allium sativum
Source: MapMan bin assignment (PLAZA 5.0)

Metallothionein (6):
Asa2G05822 Asa7G00796 Asa7G00797 Asa7G04701 Asa7G06541 Asa8G03613

MapMan bin: External stimuli response > toxic compounds > heavy metal
Identifier: 26.7.1
Parent bin: External stimuli response > toxic compounds
Child terms with annotated genes: External stimuli response > toxic compounds > heavy metal > metallothionein (6)
